CDP-diacylglycerol biosynthesis in Fusarium langsethiae

Class: Phospholipid metabolism. Proteins placed by automatic annotation (unreviewed entries).

Sub-pathway: CDP-diacylglycerol from sn-glycerol 3-phosphate
Step 3 of 3: phosphatidate cytidylyltransferase (EC 2.7.7.41). Genes: FLAG1_05065 (A0A0M9EXQ4)
  a 1,2-diacyl-sn-glycero-3-phosphate + CTP + H(+) = a CDP-1,2-diacyl-sn-glycerol + diphosphate [RHEA:16229]

Not placed at a step:
Other members. Genes: FLAG1_07609 (A0A0M9ETS9)
